Organism: Metarhizium rileyi. Proteins placed by automatic annotation (unreviewed entries).

Sub-pathway: phosphatidylglycerol from CDP-diacylglycerol
Step 1 of 2: CDP-diacylglycerol--glycerol-3-phosphate 1-phosphatidyltransferase (EC 2.7.8.5). Genes: NOR_00035 (A0A167KA88)
  a CDP-1,2-diacyl-sn-glycerol + sn-glycerol 3-phosphate = a 1,2-diacyl-sn-glycero-3-phospho-(1'-sn-glycero-3'-phosphate) + CMP + H(+) [RHEA:12593]

Pathway: phosphatidylglycerol biosynthesis (phospholipid metabolism) in Metarhizium rileyi.
